One subsystem of EMBL GEMs Anaerococcus provencensis 9402080, a genome-scale metabolic model of Anaerococcus provencensis 9402080: 86 reactions and 30 genes.
The model file names no subsystems; reactions are grouped by the subsystem or pathway that their identifiers have in BiGG, VMH, KEGG or MetaCyc, so a group may be only a fragment of its pathway.

reaction | equation | compartment | EC | gene rule | PMID
1,2 diacylglycerol transport via flipping (periplasm to cytoplasm, n-C12:0) | 1,2-Diacyl-sn-glycerol (didodecanoyl, n-C12:0) [periplasm] => 1,2-Diacyl-sn-glycerol (didodecanoyl, n-C12:0) [cytosol] | several | - | - | -
1,2 diacylglycerol transport via flipping (periplasm to cytoplasm, n-C14:0) | 1,2-Diacyl-sn-glycerol (ditetradecanoyl, n-C14:0) [periplasm] => 1,2-Diacyl-sn-glycerol (ditetradecanoyl, n-C14:0) [cytosol] | several | - | - | -
1,2 diacylglycerol transport via flipping (periplasm to cytoplasm, n-C16:0) | 1,2-Diacyl-sn-glycerol (dihexadecanoyl, n-C16:0) [periplasm] => 1,2-Diacyl-sn-glycerol (dihexadecanoyl, n-C16:0) [cytosol] | several | - | - | -
1,2 diacylglycerol transport via flipping (periplasm to cytoplasm, n-C16:1) | 1,2-Diacyl-sn-glycerol (dihexadec-9-enoyl, n-C16:1) [periplasm] => 1,2-Diacyl-sn-glycerol (dihexadec-9-enoyl, n-C16:1) [cytosol] | several | - | - | -
1,2 diacylglycerol transport via flipping (periplasm to cytoplasm, n-C18:0) | 1,2-Diacyl-sn-glycerol (dioctadecanoyl, n-C18:0) [periplasm] => 1,2-Diacyl-sn-glycerol (dioctadecanoyl, n-C18:0) [cytosol] | several | - | - | -
1,2 diacylglycerol transport via flipping (periplasm to cytoplasm, n-C18:1) | 1,2-Diacyl-sn-glycerol (dioctadec-11-enoyl, n-C18:1) [periplasm] => 1,2-Diacyl-sn-glycerol (dioctadec-11-enoyl, n-C18:1) [cytosol] | several | - | - | -
1,4-alpha-D-glucan transport via ABC system (periplasm) | ATP [cytosol] + H2O [cytosol] + 1,4-alpha-D-glucan [periplasm] => 1,4-alpha-D-glucan [cytosol] + ADP [cytosol] + H+ [cytosol] + Phosphate [cytosol] | several | - | - | -
2-Acyl-sn-glycero-3-phosphatidate (n-C12:0) transporter via facilitated diffusion (periplasm) | 2-dodecanoyl-sn-glycerol 3-phosphate [periplasm] => 2-dodecanoyl-sn-glycerol 3-phosphate [cytosol] | several | - | - | -
2-Acyl-sn-glycero-3-phosphatidate (n-C14:0) transporter via facilitated diffusion (periplasm) | 2-tetradecanoyl-sn-glycerol 3-phosphate [periplasm] => 2-tetradecanoyl-sn-glycerol 3-phosphate [cytosol] | several | - | - | -
2-Acyl-sn-glycero-3-phosphatidate (n-C16:1) transporter via facilitated diffusion (periplasm) | 2-hexadec-9-enoyl-sn-glycerol 3-phosphate [periplasm] => 2-hexadec-9-enoyl-sn-glycerol 3-phosphate [cytosol] | several | - | - | -
2-Acyl-sn-glycero-3-phosphatidate (n-C18:1) transporter via facilitated diffusion (periplasm) | 2-octadec-11-enoyl-sn-glycerol 3-phosphate [periplasm] => 2-octadec-11-enoyl-sn-glycerol 3-phosphate [cytosol] | several | - | - | -
2-Acyl-sn-glycero-3-phosphoethanolamine (n-C12:0) transporter via facilitated diffusion (periplasm) | 2-Acyl-sn-glycero-3-phosphoethanolamine (n-C12:0) [periplasm] => 2-Acyl-sn-glycero-3-phosphoethanolamine (n-C12:0) [cytosol] | several | - | - | -
2-Acyl-sn-glycero-3-phosphoethanolamine (n-C14:0) transporter via facilitated diffusion (periplasm) | 2-Acyl-sn-glycero-3-phosphoethanolamine (n-C14:0) [periplasm] => 2-Acyl-sn-glycero-3-phosphoethanolamine (n-C14:0) [cytosol] | several | - | - | -
2-Acyl-sn-glycero-3-phosphoethanolamine (n-C14:1) transporter via facilitated diffusion (periplasm) | 2-Acyl-sn-glycero-3-phosphoethanolamine (n-C14:1) [periplasm] => 2-Acyl-sn-glycero-3-phosphoethanolamine (n-C14:1) [cytosol] | several | - | - | -
2-Acyl-sn-glycero-3-phosphoethanolamine (n-C16:0) transporter via facilitated diffusion (periplasm) | 2-Acyl-sn-glycero-3-phosphoethanolamine (n-C16:0) [periplasm] => 2-Acyl-sn-glycero-3-phosphoethanolamine (n-C16:0) [cytosol] | several | - | - | -
2-Acyl-sn-glycero-3-phosphoethanolamine (n-C16:1) transporter via facilitated diffusion (periplasm) | 2-Acyl-sn-glycero-3-phosphoethanolamine (n-C16:1) [periplasm] => 2-Acyl-sn-glycero-3-phosphoethanolamine (n-C16:1) [cytosol] | several | - | - | -
2-Acyl-sn-glycero-3-phosphoethanolamine (n-C18:0) transporter via facilitated diffusion (periplasm) | 2-Acyl-sn-glycero-3-phosphoethanolamine (n-C18:0) [periplasm] => 2-Acyl-sn-glycero-3-phosphoethanolamine (n-C18:0) [cytosol] | several | - | - | -
2-Acyl-sn-glycero-3-phosphoethanolamine (n-C18:1) transporter via facilitated diffusion (periplasm) | 2-Acyl-sn-glycero-3-phosphoethanolamine (n-C18:1) [periplasm] => 2-Acyl-sn-glycero-3-phosphoethanolamine (n-C18:1) [cytosol] | several | - | - | -
3OXOADPt LPAREN pp RPAREN | H+ [periplasm] + 3-Oxoadipate [periplasm] <=> H+ [cytosol] + 3-Oxoadipate [cytosol] | several | - | - | -
4 hydroxyphenylacetate transport in via proton symport periplasm | H+ [periplasm] + 4-Hydroxyphenylacetate [periplasm] => H+ [cytosol] + 4-Hydroxyphenylacetate [cytosol] | several | - | WP_044565350.1 | -
5-Dehydro-D-gluconate transport via proton symport, reversible (periplasm) | 5-Dehydro-D-gluconate [periplasm] + H+ [periplasm] <=> 5-Dehydro-D-gluconate [cytosol] + H+ [cytosol] | several | - | WP_044565055.1 | -
N-Acetyl-D-glucosamine transport via PEP:Pyr PTS  (periplasm) | Phosphoenolpyruvate [cytosol] + N-Acetyl-D-glucosamine [periplasm] => N-Acetyl-D-glucosamine 6-phosphate [cytosol] + Pyruvate [cytosol] | several | - | (WP_044565111.1 and WP_044566269.1) or (WP_044565260.1 and WP_044566268.1 and WP_044566269.1) | -
N-acetylmuramate transport via PEP:Pyr PTS (periplasm) | Phosphoenolpyruvate [cytosol] + N-Acetylmuramate [periplasm] => N-acetylmuramate 6-phosphate [cytosol] + Pyruvate [cytosol] | several | - | - | -
Adenine transport via proton symport (reversible) (periplasm) | Adenine [periplasm] + H+ [periplasm] <=> Adenine [cytosol] + H+ [cytosol] | several | - | WP_044566078.1 or WP_044567430.1 | -
Arginine/agmatine antiport (periplasm) | Agmatine [cytosol] + L-Arginine [periplasm] <=> L-Arginine [cytosol] + Agmatine [periplasm] | several | - | - | -
L-aspartate transport in via proton symport (periplasm) | L-Aspartate [periplasm] + H+ [periplasm] => L-Aspartate [cytosol] + H+ [cytosol] | several | - | WP_044565120.1 | -
Fatty-acid--CoA ligase (butanoate transport via vectoral Co-A coupling) | ATP [cytosol] + CoA [cytosol] + Butyrate (n-C4:0) [periplasm] + H+ [periplasm] => AMP [cytosol] + Butanoyl-CoA [cytosol] + H+ [cytosol] + Diphosphate [cytosol] | several | - | WP_081498006.1 | -
Iron (III) transport via ABC system (GTP) (periplasm) | GTP [cytosol] + H2O [cytosol] + Fe3+ [periplasm] => Fe3+ [cytosol] + GDP [cytosol] + H+ [cytosol] + Phosphate [cytosol] | several | - | WP_044566229.1 | -
Enterochelin transport2 via ABC system periplasm | ATP [cytosol] + Enterochelin [cytosol] + H2O [cytosol] => ADP [cytosol] + H+ [cytosol] + Phosphate [cytosol] + Enterochelin [periplasm] | several | - | WP_084593722.1 | -
Fructose transport via PEP:Pyr PTS (f6p generating) (periplasm) | Phosphoenolpyruvate [cytosol] + D-Fructose [periplasm] => D-Fructose 6-phosphate [cytosol] + Pyruvate [cytosol] | several | - | (WP_044565916.1 and WP_044565917.1 and WP_044565918.1 and WP_044566269.1) or (WP_044565916.1 and WP_044565917.1 and WP_044565918.1 and WP_044566268.1 and WP_044566269.1) | -
D-galactose transport via ABC system (periplasm) | ATP [cytosol] + H2O [cytosol] + D-Galactose [periplasm] => ADP [cytosol] + D-Galactose [cytosol] + H+ [cytosol] + Phosphate [cytosol] | several | 3.6.3.17 | WP_044565196.1 and WP_044565198.1 and WP_044565199.1 | -
D-glucose transport via ABC system (periplasm) | ATP [cytosol] + H2O [cytosol] + D-Glucose [periplasm] => ADP [cytosol] + D-Glucose [cytosol] + H+ [cytosol] + Phosphate [cytosol] | several | 3.6.3.17 | WP_044565196.1 and WP_044565198.1 and WP_044565199.1 | -
D-gluconate transport via proton symport, reversible (periplasm) | D-Gluconate [periplasm] + H+ [periplasm] <=> D-Gluconate [cytosol] + H+ [cytosol] | several | - | WP_044565055.1 | -
D-glucose transport via PEP:Pyr PTS (periplasm) | Phosphoenolpyruvate [cytosol] + D-Glucose [periplasm] => D-Glucose 6-phosphate [cytosol] + Pyruvate [cytosol] | several | - | (WP_044565916.1 and WP_044565917.1 and WP_044565918.1 and WP_044566269.1) or (WP_044565916.1 and WP_044565917.1 and WP_044565918.1 and WP_044566268.1 and WP_044566269.1) | -
L-glutamate transport via proton symport, reversible (periplasm) | L-Glutamate [periplasm] + H+ [periplasm] <=> L-Glutamate [cytosol] + H+ [cytosol] | several | - | WP_044565120.1 | -
Na+/glutamate symport (periplasm) | L-Glutamate [periplasm] + Sodium [periplasm] => L-Glutamate [cytosol] + Sodium [cytosol] | several | - | WP_044566667.1 | -
Glycerol transport via channel (periplasm) | Glycerol [cytosol] <=> Glycerol [periplasm] | several | - | none (spontaneous) | -
Guanine transport in via proton symport (periplasm) | Guanine [periplasm] + H+ [periplasm] => Guanine [cytosol] + H+ [cytosol] | several | - | WP_044566078.1 or WP_044567430.1 | -
Guanine transport via diffusion (periplasm) | Guanine [periplasm] <=> Guanine [cytosol] | several | - | - | -
H2O transport via diffusion (periplasm) | H2O [periplasm] <=> H2O [cytosol] | several | - | none (spontaneous) | -
Hypoxanthine transport in via proton symport (periplasm) | H+ [periplasm] + Hypoxanthine [periplasm] => H+ [cytosol] + Hypoxanthine [cytosol] | several | - | WP_044567430.1 | -
Hypoxanthine transport (periplasm) | Hypoxanthine [periplasm] <=> Hypoxanthine [cytosol] | several | - | - | -
L-idonate transport via proton symport, reversible (periplasm) | H+ [periplasm] + L-Idonate [periplasm] <=> H+ [cytosol] + L-Idonate [cytosol] | several | 3.6.3 | WP_044565055.1 | -
L-isoleucine reversible transport via proton symport (periplasm) | H+ [periplasm] + L-Isoleucine [periplasm] <=> H+ [cytosol] + L-Isoleucine [cytosol] | several | - | WP_044565143.1 | -
L-alanyl-L-glutamate transport in via proton symport (periplasm) | L-alanine-L-glutamate [periplasm] + H+ [periplasm] => L-alanine-L-glutamate [cytosol] + H+ [cytosol] | several | - | - | -
L-leucine reversible transport via proton symport (periplasm) | H+ [periplasm] + L-Leucine [periplasm] <=> H+ [cytosol] + L-Leucine [cytosol] | several | - | WP_044565143.1 | -
Melibiose transport in via symport (periplasm) | H+ [periplasm] + Melibiose [periplasm] => H+ [cytosol] + Melibiose [cytosol] | several | - | WP_044565788.1 | -
Phosphatidate transport via ABC system (n-C12:0, periplasm) | ATP [cytosol] + H2O [cytosol] + 1,2-didodecanoyl-sn-glycerol 3-phosphate [cytosol] => ADP [cytosol] + H+ [cytosol] + Phosphate [cytosol] + 1,2-didodecanoyl-sn-glycerol 3-phosphate [periplasm] | several | - | WP_034439153.1 or WP_084593795.1 | -
Phosphatidate transport via ABC system (n-C14:0, periplasm) | ATP [cytosol] + H2O [cytosol] + 1,2-ditetradecanoyl-sn-glycerol 3-phosphate [cytosol] => ADP [cytosol] + H+ [cytosol] + Phosphate [cytosol] + 1,2-ditetradecanoyl-sn-glycerol 3-phosphate [periplasm] | several | - | WP_034439153.1 or WP_084593795.1 | -
Phosphatidate transport via ABC system (n-C16:0, periplasm) | ATP [cytosol] + H2O [cytosol] + 1,2-dihexadecanoyl-sn-glycerol 3-phosphate [cytosol] => ADP [cytosol] + H+ [cytosol] + Phosphate [cytosol] + 1,2-dihexadecanoyl-sn-glycerol 3-phosphate [periplasm] | several | - | WP_034439153.1 or WP_084593795.1 | -
Phosphatidate transport via ABC system (n-C16:1, periplasm) | ATP [cytosol] + H2O [cytosol] + 1,2-dihexadec-9-enoyl-sn-glycerol 3-phosphate [cytosol] => ADP [cytosol] + H+ [cytosol] + Phosphate [cytosol] + 1,2-dihexadec-9-enoyl-sn-glycerol 3-phosphate [periplasm] | several | - | WP_034439153.1 or WP_084593795.1 | -
Phosphatidate transport via ABC system (n-C18:0, periplasm) | ATP [cytosol] + H2O [cytosol] + 1,2-dioctadecanoyl-sn-glycerol 3-phosphate [cytosol] => ADP [cytosol] + H+ [cytosol] + Phosphate [cytosol] + 1,2-dioctadecanoyl-sn-glycerol 3-phosphate [periplasm] | several | - | WP_034439153.1 or WP_084593795.1 | -
Phosphatidate transport via ABC system (n-C18:1, periplasm) | ATP [cytosol] + H2O [cytosol] + 1,2-dioctadec-11-enoyl-sn-glycerol 3-phosphate [cytosol] => ADP [cytosol] + H+ [cytosol] + Phosphate [cytosol] + 1,2-dioctadec-11-enoyl-sn-glycerol 3-phosphate [periplasm] | several | - | WP_034439153.1 or WP_084593795.1 | -
Phosphatidylethanolamine transport via ABC system (n-C12:0, periplasm) | ATP [cytosol] + H2O [cytosol] + Phosphatidylethanolamine (didodecanoyl, n-C12:0) [cytosol] => ADP [cytosol] + H+ [cytosol] + Phosphate [cytosol] + Phosphatidylethanolamine (didodecanoyl, n-C12:0) [periplasm] | several | - | WP_034439153.1 or WP_084593795.1 | -
Phosphatidylethanolamine transport via ABC system (n-C14:0, periplasm) | ATP [cytosol] + H2O [cytosol] + Phosphatidylethanolamine (ditetradecanoyl, n-C14:0) [cytosol] => ADP [cytosol] + H+ [cytosol] + Phosphate [cytosol] + Phosphatidylethanolamine (ditetradecanoyl, n-C14:0) [periplasm] | several | - | WP_034439153.1 or WP_084593795.1 | -
Phosphatidylethanolamine transport via ABC system (n-C14:1, periplasm) | ATP [cytosol] + H2O [cytosol] + Phosphatidylethanolamine (ditetradec-7-enoyl, n-C14:1) [cytosol] => ADP [cytosol] + H+ [cytosol] + Phosphate [cytosol] + Phosphatidylethanolamine (ditetradec-7-enoyl, n-C14:1) [periplasm] | several | - | WP_034439153.1 or WP_084593795.1 | -
Phosphatidylethanolamine transport via ABC system (n-C16:0, periplasm) | ATP [cytosol] + H2O [cytosol] + Phosphatidylethanolamine (dihexadecanoyl, n-C16:0) [cytosol] => ADP [cytosol] + H+ [cytosol] + Phosphate [cytosol] + Phosphatidylethanolamine (dihexadecanoyl, n-C16:0) [periplasm] | several | - | WP_034439153.1 or WP_084593795.1 | -
Phosphatidylethanolamine transport via ABC system (n-C16:1, periplasm) | ATP [cytosol] + H2O [cytosol] + Phosphatidylethanolamine (dihexadec-9enoyl, n-C16:1) [cytosol] => ADP [cytosol] + H+ [cytosol] + Phosphate [cytosol] + Phosphatidylethanolamine (dihexadec-9enoyl, n-C16:1) [periplasm] | several | - | WP_034439153.1 or WP_084593795.1 | -
Phosphatidylethanolamine transport via ABC system (n-C18:0, periplasm) | ATP [cytosol] + H2O [cytosol] + Phosphatidylethanolamine (dioctadecanoyl, n-C18:0) [cytosol] => ADP [cytosol] + H+ [cytosol] + Phosphate [cytosol] + Phosphatidylethanolamine (dioctadecanoyl, n-C18:0) [periplasm] | several | - | WP_034439153.1 or WP_084593795.1 | -
Phosphatidylethanolamine transport via ABC system (n-C18:1, periplasm) | ATP [cytosol] + H2O [cytosol] + Phosphatidylethanolamine (dioctadec-11-enoyl, n-C18:1) [cytosol] => ADP [cytosol] + H+ [cytosol] + Phosphate [cytosol] + Phosphatidylethanolamine (dioctadec-11-enoyl, n-C18:1) [periplasm] | several | - | WP_034439153.1 or WP_084593795.1 | -
Phosphatidylglycerol transport via ABC system (n-C12:0, periplasm) | ATP [cytosol] + H2O [cytosol] + Phosphatidylglycerol (didodecanoyl, n-C12:0) [cytosol] => ADP [cytosol] + H+ [cytosol] + Phosphate [cytosol] + Phosphatidylglycerol (didodecanoyl, n-C12:0) [periplasm] | several | - | WP_034439153.1 or WP_084593795.1 | -
Phosphatidylglycerol transport via ABC system (n-C14:0, periplasm) | ATP [cytosol] + H2O [cytosol] + Phosphatidylglycerol (ditetradecanoyl, n-C14:0) [cytosol] => ADP [cytosol] + H+ [cytosol] + Phosphate [cytosol] + Phosphatidylglycerol (ditetradecanoyl, n-C14:0) [periplasm] | several | - | WP_034439153.1 or WP_084593795.1 | -
Phosphatidylglycerol transport via ABC system (n-C16:0, periplasm) | ATP [cytosol] + H2O [cytosol] + Phosphatidylglycerol (dihexadecanoyl, n-C16:0) [cytosol] => ADP [cytosol] + H+ [cytosol] + Phosphate [cytosol] + Phosphatidylglycerol (dihexadecanoyl, n-C16:0) [periplasm] | several | - | WP_034439153.1 or WP_084593795.1 | -
Phosphatidylglycerol transport via ABC system (n-C16:1, periplasm) | ATP [cytosol] + H2O [cytosol] + Phosphatidylglycerol (dihexadec-9-enoyl, n-C16:1) [cytosol] => ADP [cytosol] + H+ [cytosol] + Phosphate [cytosol] + Phosphatidylglycerol (dihexadec-9-enoyl, n-C16:1) [periplasm] | several | - | WP_034439153.1 or WP_084593795.1 | -
Phosphatidylglycerol transport via ABC system (n-C18:0, periplasm) | ATP [cytosol] + H2O [cytosol] + Phosphatidylglycerol (dioctadecanoyl, n-C18:0) [cytosol] => ADP [cytosol] + H+ [cytosol] + Phosphate [cytosol] + Phosphatidylglycerol (dioctadecanoyl, n-C18:0) [periplasm] | several | - | WP_034439153.1 or WP_084593795.1 | -
Phosphatidylglycerol transport via ABC system (n-C18:1, periplasm) | ATP [cytosol] + H2O [cytosol] + Phosphatidylglycerol (dioctadec-11-enoyl, n-C18:1) [cytosol] => ADP [cytosol] + H+ [cytosol] + Phosphate [cytosol] + Phosphatidylglycerol (dioctadec-11-enoyl, n-C18:1) [periplasm] | several | - | WP_034439153.1 or WP_084593795.1 | -
Phosphatidylglycerophosphate transport via ABC system (n-C12:0, periplasm) | ATP [cytosol] + H2O [cytosol] + Phosphatidylglycerophosphate (didodecanoyl, n-C12:0) [cytosol] => ADP [cytosol] + H+ [cytosol] + Phosphate [cytosol] + Phosphatidylglycerophosphate (didodecanoyl, n-C12:0) [periplasm] | several | - | WP_034439153.1 or WP_084593795.1 | -
Phosphatidylglycerophosphate transport via ABC system (n-C14:0, periplasm) | ATP [cytosol] + H2O [cytosol] + Phosphatidylglycerophosphate (ditetradecanoyl, n-C14:0) [cytosol] => ADP [cytosol] + H+ [cytosol] + Phosphate [cytosol] + Phosphatidylglycerophosphate (ditetradecanoyl, n-C14:0) [periplasm] | several | - | WP_034439153.1 or WP_084593795.1 | -
Phosphatidylglycerophosphate transport via ABC system (n-C16:0, periplasm) | ATP [cytosol] + H2O [cytosol] + Phosphatidylglycerophosphate (dihexadecanoyl, n-C16:0) [cytosol] => ADP [cytosol] + H+ [cytosol] + Phosphate [cytosol] + Phosphatidylglycerophosphate (dihexadecanoyl, n-C16:0) [periplasm] | several | - | WP_034439153.1 or WP_084593795.1 | -
Phosphatidylglycerophosphate transport via ABC system (n-C16:1, periplasm) | ATP [cytosol] + H2O [cytosol] + Phosphatidylglycerophosphate (dihexadec-9-enoyl, n-C16:1) [cytosol] => ADP [cytosol] + H+ [cytosol] + Phosphate [cytosol] + Phosphatidylglycerophosphate (dihexadec-9-enoyl, n-C16:1) [periplasm] | several | - | WP_034439153.1 or WP_084593795.1 | -
Phosphatidylglycerophosphate transport via ABC system (n-C18:0, periplasm) | ATP [cytosol] + H2O [cytosol] + Phosphatidylglycerophosphate (dioctadecanoyl, n-C18:0) [cytosol] => ADP [cytosol] + H+ [cytosol] + Phosphate [cytosol] + Phosphatidylglycerophosphate (dioctadecanoyl, n-C18:0) [periplasm] | several | - | WP_034439153.1 or WP_084593795.1 | -
Phosphatidylglycerophosphate transport via ABC system (n-C18:1, periplasm) | ATP [cytosol] + H2O [cytosol] + Phosphatidylglycerophosphate (dioctadec-11-enoyl, n-C18:1) [cytosol] => ADP [cytosol] + H+ [cytosol] + Phosphate [cytosol] + Phosphatidylglycerophosphate (dioctadec-11-enoyl, n-C18:1) [periplasm] | several | - | WP_034439153.1 or WP_084593795.1 | -
Inorganic diphosphatase (one proton translocation) (periplasm) | H2O [cytosol] + Diphosphate [cytosol] => 2 Phosphate [cytosol] + H+ [periplasm] | several | 3.6.1.1 | WP_044567461.1 | -
Putrescine transport via ABC system (periplasm) | ATP [cytosol] + H2O [cytosol] + Putrescine [periplasm] => ADP [cytosol] + H+ [cytosol] + Phosphate [cytosol] + Putrescine [cytosol] | several | 3.6.3.31 | WP_044565805.1 | -
D-ribose transport via ABC system (periplasm) | ATP [cytosol] + H2O [cytosol] + D-Ribose [periplasm] => ADP [cytosol] + H+ [cytosol] + Phosphate [cytosol] + D-Ribose [cytosol] | several | 3.6.3.17 | WP_044565215.1 | -
Salmochelin S4 transport via ABC system periplasm | ATP [cytosol] + H2O [cytosol] + Salmochelin-S4 [cytosol] => ADP [cytosol] + H+ [cytosol] + Phosphate [cytosol] + Salmochelin-S4 [periplasm] | several | - | WP_084593722.1 | -
L-serine via sodium symport (periplasm) | Sodium [periplasm] + L-Serine [periplasm] => Sodium [cytosol] + L-Serine [cytosol] | several | - | WP_044565776.1 | -
L-threonine  via sodium symport (periplasm) | Sodium [periplasm] + L-Threonine [periplasm] => Sodium [cytosol] + L-Threonine [cytosol] | several | - | WP_044565776.1 | -
Uracil transport in via proton symport (periplasm) | H+ [periplasm] + Uracil [periplasm] => H+ [cytosol] + Uracil [cytosol] | several | - | WP_044565119.1 | -
L-valine reversible transport via proton symport (periplasm) | H+ [periplasm] + L-Valine [periplasm] <=> H+ [cytosol] + L-Valine [cytosol] | several | - | WP_044565143.1 | -
Xanthine transport in via proton symport (periplasm) | H+ [periplasm] + Xanthine [periplasm] => H+ [cytosol] + Xanthine [cytosol] | several | - | WP_044566078.1 | -
Xanthine reversible transport (periplasm) | Xanthine [periplasm] <=> Xanthine [cytosol] | several | - | - | -
D-arabinose transport via ABC system (periplasm) | ATP [cytosol] + H2O [cytosol] + D Arabinose [periplasm] => ADP [cytosol] + H+ [cytosol] + Phosphate [cytosol] + D Arabinose [cytosol] | several | - | - | -
D-arabinose transport via proton antiport (periplasm) | H+ [periplasm] + D Arabinose [cytosol] => H+ [cytosol] + D Arabinose [periplasm] | several | - | WP_044567297.1 | -
Glutathione export via ABC system (cytoplasm to periplasm) | ATP [cytosol] + Reduced glutathione [cytosol] + H2O [cytosol] => ADP [cytosol] + H+ [cytosol] + Phosphate [cytosol] + Reduced glutathione [periplasm] | several | - | WP_049944474.1 | -
Reduced glutathione via ABC system (periplasm) | ATP [cytosol] + H2O [cytosol] + Reduced glutathione [periplasm] => ADP [cytosol] + Reduced glutathione [cytosol] + H+ [cytosol] + Phosphate [cytosol] | several | - | - | -

Subsystem: Transport, Inner Membrane